UDP-N-acetyl-alpha-D-glucosamine biosynthesis in Wenzhouxiangella limi

Class: Nucleotide-sugar biosynthesis. Proteins placed by automatic annotation (unreviewed entries).

Sub-pathway: UDP-N-acetyl-alpha-D-glucosamine from N-acetyl-alpha-D-glucosamine 1-phosphate
Step 1 of 1: UDP-N-acetylglucosamine diphosphorylase (EC 2.7.7.23); glucosamine-1-phosphate N-acetyltransferase (EC 2.3.1.157). Genes: glmU (G3I74_04795, A0A845UT88)
  N-acetyl-alpha-D-glucosamine 1-phosphate + UTP + H(+) = UDP-N-acetyl-alpha-D-glucosamine + diphosphate [RHEA:13509]
  alpha-D-glucosamine 1-phosphate + acetyl-CoA = N-acetyl-alpha-D-glucosamine 1-phosphate + CoA + H(+) [RHEA:13725]
